MapMan bin: Nutrient uptake > nitrogen assimilation > ammonium assimilation > glutamate synthase activities > Fd-dependent glutamate synthase (Fd-GOGAT)
Species: Arabidopsis thaliana
Database: MapMan bin assignment (PLAZA 5.0)
Identifier: 25.1.4.2.1
Parent bin: Nutrient uptake > nitrogen assimilation > ammonium assimilation > glutamate synthase activities

Genes assigned to this bin (2):
- GLU2 (glutamate synthase 2)
- GLU1 (glutamate synthase 1)
